# Motor proteins - Leishmania major
KEGG pathway lma04814
Organism: Leishmania major (Eukaryotes > Protists > Euglenozoa > Kinetoplasts)
The steps and any description are KEGG's general ones. This genome's genes are matched to them by orthology.
Class: Cellular Processes > Cell motility

[Genes]
  LMJF_22_1110: putative dynein heavy chain, cytosolic [K10413]
  LMJF_34_4160: putative dynein heavy chain [K10414]
  LMJF_27_1750: putative dynein heavy chain [K10414]
  LMJF_32_3230: putative dynein light intermediate chain [K10417]
  LMJF_32_0230: putative dynein light chain, flagellar outer arm [K10418]
  LMJF_28_2130: putative Dynein light chain LC6, flagellar outer arm [K10418]
  LMJF_25_0260: putative Dynein light chain 1, cytoplasmic [K10418]
  LMJF_35_1750: dynein-associated roadblock protein-like protein [K10419]
  LMJF_18_1010: putative dynein light chain 2B, cytoplasmic [K10419]
  LMJF_05_0420: putative dynein-light chain-protein [K10420]
  LMJF_13_1180: outer arm dynein-like protein [K10420]
  LMJF_23_1310: putative dynein heavy chain [K10408]
  LMJF_36_0950: putative dynein heavy chain [K10408]
  LMJF_28_0610: putative dynein heavy chain [K10408]
  LMJF_34_3880: putative dynein heavy chain [K10408]
  LMJF_28_2880: putative dynein heavy chain [K10408]
  LMJF_26_1020: putative dynein heavy chain [K10408]
  LMJF_25_0980: putative dynein heavy chain [K10408]
  LMJF_13_1650: putative dynein heavy chain [K10408]
  LMJF_14_1060: putative dynein heavy chain [K10408]
  LMJF_24_0280: dynein intermediate-chain-like protein [K10409]
  LMJF_32_1060: putative dynein [K11143]
  LMJF_27_1630: hypothetical protein [K24722]
  LMJF_24_0840: putative dynein arm light chain [K10410]
  LMJF_24_1030: putative dynein light chain [K10411]
  LMJF_16_0940: putative dynein light chain [K10412]
  LMJF_13_0390: alpha tubulin [K07374]
  LMJF_13_0380: alpha tubulin [K07374]
  LMJF_13_0370: alpha tubulin [K07374]
  LMJF_13_0290: alpha tubulin [K07374]
  LMJF_13_0360: alpha tubulin [K07374]
  LMJF_13_0280: alpha tubulin [K07374]
  LMJF_13_0350: alpha tubulin [K07374]
  LMJF_13_0340: alpha tubulin [K07374]
  LMJF_13_0330: alpha tubulin [K07374]
  LMJF_13_0320: alpha tubulin [K07374]
  LMJF_13_0310: alpha tubulin [K07374]
  LMJF_13_0300: alpha tubulin [K07374]
  LMJF_21_1860: beta tubulin [K07375]
  LMJF_33_0792: beta tubulin [K07375]
  LMJF_33_0794: beta tubulin [K07375]
  LMJF_33_0796: beta tubulin [K07375]
  LMJF_33_0798: beta tubulin [K07375]
  LMJF_08_1230: beta tubulin [K07375]
  LMJF_33_0820: beta tubulin [K07375]
  LMJF_33_0810: beta tubulin [K07375]
  LMJF_33_0812: beta tubulin [K07375]
  LMJF_33_0814: beta tubulin [K07375]
  LMJF_33_0816: beta tubulin [K07375]
  LMJF_33_0818: beta tubulin [K07375]
  LMJF_33_0819: beta tubulin [K07375]
  LMJF_33_0800: beta tubulin [K07375]
  LMJF_33_0802: beta tubulin [K07375]
  LMJF_33_0804: beta tubulin [K07375]
  LMJF_33_0806: beta tubulin [K07375]
  LMJF_33_0808: beta tubulin [K07375]
  LMJF_25_0960: gamma-tubulin [K10389]
  LMJF_21_1010: putative epsilon tubulin [K10391]
  LMJF_13_1610: putative MCAK-like kinesin [K10393]
  LMJF_13_0130: putative MCAK-like kinesin [K10393]
  LMJF_31_0290: putative mitotic centromere-associated kinesin (MCAK) [K10393]
  LMJF_01_0030: putative MCAK-like kinesin [K10393]
  LMJF_19_0260: putative C-terminal motor kinesin [K10406]
  LMJF_34_1000: putative myosin IB heavy chain [K10356]
  ACT (LMJF_04_1230): actin [K10355]
